A KEGG organism pathway
Organism: Aphelocoma coerulescens (scrub jay) (Eukaryotes > Animals > Birds > Passeriformes)
Derived from the reference map by orthology, which does not show that the pathway is active here.
Only part of this genome's gene assignments is listed here.

Interactions and regulation (reference wiring, genes placed by orthology):
  Key: -> activation, -| inhibition, => induced expression, =| repressed expression, --- binding, -+- dissociation, ..> indirect effect, -/- lost interaction, ... state change.
  CASP3 -> XKR9 group (XKR9, XKR4, XKR6, XKR7)
  CASP3 -| ATP8A2 group (ATP8A2, ATP8A1, ATP11A, ATP11C, ATP11B)
  XKR9 group --- BSG
  XKR9 group ... Phosphatidylserine
  Phosphatidylserine --- MFGE8; GAS6; PROS1; ADGRB1; 138118121 [TIMD4]; STAB1/STAB2
  MFGE8 --- ITGAV
  ITGAV --- ITGB3/ITGB5
  ITGB3/ITGB5 --- PTK2
  PTK2 phosphorylates BCAR1
  BCAR1 --- CRKL/CRK
  CRKL/CRK -> DOCK1 (binding/association)
  DOCK1 -> RAC1
  RAC1 -> ABCA7/ABCA1
  GAS6 --- MERTK; 138100611 [AXL]; TYRO3
  MERTK -> MAPK1 (indirect effect)
  MAPK1 => PTGS2; ATP2A2 group (ATP2A2, ATP2A3, 138101172 [ATP2A], 138101173 [ATP2A]) (indirect effect)
  PTGS2 -> Prostaglandin E2 (indirect effect)
  Prostaglandin E2 -> PTGER4/138110935 [PTGER2]
  PTGER4/138110935 [PTGER2] -> CREB1 (indirect effect)
  ATP2A2 group -| CAMK2D group (CAMK2D, CAMK2G, CAMK2A, CAMK2B) (indirect effect)
  CAMK2D group phosphorylates MAPK13 group (MAPK13, MAPK14, MAPK12, MAPK11)
  MAPK13 group phosphorylates MAPKAPK2
  MAPKAPK2 ... ALOX5 (phosphorylation)
  138100611 [AXL] --- ELMO1
  ELMO1 --- DOCK1
  TYRO3 --- ELMO1
  PROS1 --- MERTK; TYRO3
  ADGRB1 --- ELMO1
  138118121 [TIMD4] -> RAC1
  STAB1/STAB2 --- GULP1
  GULP1 -> RAC1
  ATP8A2 group --- CDC50A/138119657 [TMEM30]
  ATP8A2 group ... Phosphatidylserine
  ATP --- P2RY2/P2RY12
  UTP --- P2RY2/P2RY12
  Sphingosine 1-phosphate --- S1PR1
  S1PR1 -> NFATC2/NFATC1/NFATC3
  NFATC2/NFATC1/NFATC3 => HIF1A/ARNT
  HIF1A/ARNT => EPO
  138116999 [CX3CL1] --- CX3CR1
  CX3CR1 => MERTK (indirect effect)
  THBS1 --- CD36
  CD36 -> MAP2K1/MAP2K2 (indirect effect)
  MAP2K1/MAP2K2 phosphorylates MAPK1
  ANO6 group (ANO6, ANO3, ANO4, ANO5, ANO9) ... Phosphatidylserine
  CALR --- LRP1; C1QA/C1QB/C1QC
  C1QA/C1QB/C1QC --- LRP1; SCARF1
  LRP1 --- GULP1
  SCARF1 --- GULP1
  CD47 --- 138120961 [SIRPA_B1_G]
  138120961 [SIRPA_B1_G] -> PTPN6; PTPN11/138121475 [PTPN11]; PECAM1
  PECAM1 -> PTPN6
  PECAM1 --- PECAM1
  ADAM17 group (ADAM17, ADAM10, ADAM9, 138112701 [ADAM9]) -| MERTK
  MEGF10/MEGF11 --- C1QA/C1QB/C1QC; GULP1
  JAK2 phosphorylates MAPK1
  MAPK1 -> CEBPB
  CEBPB => PPARG
  PPARG --- RXRA
  PPARG => MERTK; GAS6; MFGE8; CD36
  RAB5A/RAB5B/RAB5C --- TGFBRAP1 group (TGFBRAP1, VPS8, VPS11, VPS16, VPS18, VPS33A)
  S-Adenosyl-L-methionine -> DNMT3A
  DNMT3A -| DUSP16 group (DUSP16, DUSP4, DUSP8, DUSP5, DUSP7) (indirect effect)
  DUSP16 group -| MAPK1
  NAD+ -> SIRT1
  SIRT1 -> PBX1
  PBX1 => IL10
  SLC66A1 ... L-Arginine
  VPS11 group (VPS11, VPS16, VPS18, VPS33A, VPS39, VPS41) --- RAB7A/RAB7B
  NR1H3 => ABCA7/ABCA1
  PLA2G15 -> PPARD/PPARG

Genes:
  UQCRFS1 (138116981): ubiquinol-cytochrome c reductase iron-sulfur subunit [K00411; EC 7.1.1.8]
  ALOX5 (138112430): arachidonate 5-lipoxygenase [K00461; EC 1.13.11.34]
  ARG2 (138111581): arginase [K01476; EC 3.5.3.1]
  ODC1 (138108646): ornithine decarboxylase [K01581; EC 4.1.1.17]
  CASP3 (138109783): caspase 3 [K02187; EC 3.4.22.56]
  PANX1 (138110407): pannexin 1 [K03443]
  PROS1 (138116595): protein S [K03908]
  C1QA (138121340): complement C1q subcomponent subunit A [K03986]
  C1QB (138121327): complement C1q subcomponent subunit B [K03987]
  C1QC (138121321): complement C1q subcomponent subunit C [K03988]
  CX3CR1 (138105740): CX3C chemokine receptor 1 [K04192]
  138110935: prostaglandin E receptor 2 [K04259]
  PTGER4 (138103726): prostaglandin E receptor 4 [K04261]
  P2RY2 (138116831): P2Y purinoceptor 2 [K04269]
  S1PR1 (138114052): sphingosine 1-phosphate receptor 1 [K04288]
  P2RY12 (138114671): P2Y purinoceptor 12 [K04298]
  MAP2K1 (138116234): mitogen-activated protein kinase kinase 1 [K04368; EC 2.7.12.2]
  MAP2K2 (138099676): mitogen-activated protein kinase kinase 2 [K04369; EC 2.7.12.2]
  MAPK1 (138119433): mitogen-activated protein kinase 1/3 [K04371; EC 2.7.11.24]
  RAC1 (138118622): Ras-related C3 botulinum toxin substrate 1 [K04392]
  CASP7 (138112641): caspase 7 [K04397; EC 3.4.22.60]
  CRKL (138119117): C-crk adapter molecule crk [K04438]
  CRK (138120416): C-crk adapter molecule crk [K04438]
  MAPK13 (138098783): p38 MAP kinase [K04441; EC 2.7.11.24]
  MAPK14 (138098785): p38 MAP kinase [K04441; EC 2.7.11.24]
  MAPK12 (138099010): p38 MAP kinase [K04441; EC 2.7.11.24]
  MAPK11 (138099035): p38 MAP kinase [K04441; EC 2.7.11.24]
  MAPKAPK2 (138098818): mitogen-activated protein kinase-activated protein kinase 2 [K04443; EC 2.7.11.1]
  NFATC1 (138106762): nuclear factor of activated T-cells, cytoplasmic 1 [K04446]
  JAK2 (138103419): Janus kinase 2 [K04447; EC 2.7.10.2]
  DUSP16 (138104313): dual specificity protein phosphatase [K04459; EC 3.1.3.16, 3.1.3.48]
  DUSP4 (138109666): dual specificity protein phosphatase [K04459; EC 3.1.3.16, 3.1.3.48]
  DUSP8 (138111362): dual specificity protein phosphatase [K04459; EC 3.1.3.16, 3.1.3.48]
  DUSP5 (138112623): dual specificity protein phosphatase [K04459; EC 3.1.3.16, 3.1.3.48]
  DUSP7 (138117394): dual specificity protein phosphatase [K04459; EC 3.1.3.16, 3.1.3.48]
  PPARD (138098831): peroxisome proliferator-activated receptor delta [K04504]
  CAMK2D (138109313): calcium/calmodulin-dependent protein kinase (CaM kinase) II [K04515; EC 2.7.11.17]
  CAMK2G (138112380): calcium/calmodulin-dependent protein kinase (CaM kinase) II [K04515; EC 2.7.11.17]
  CAMK2A (138118078): calcium/calmodulin-dependent protein kinase (CaM kinase) II [K04515; EC 2.7.11.17]
  CAMK2B (138121808): calcium/calmodulin-dependent protein kinase (CaM kinase) II [K04515; EC 2.7.11.17]
  LRP1 (138099997): low-density lipoprotein receptor-related protein 1 (alpha-2-macroglobulin receptor) [K04550]
  ADGRB1 (138106038): adhesion G protein-coupled receptor B1 [K04596]
  SPHK1 (138120202): sphingosine kinase [K04718; EC 2.7.1.91]
  138100611: AXL receptor tyrosine kinase [K05115; EC 2.7.10.1]
  TYRO3 (138111494): TYRO3 protein tyrosine kinase 3 [K05116; EC 2.7.10.1]
  MERTK (138107512): c-mer proto-oncogene tyrosine kinase [K05117; EC 2.7.10.1]
  EPO (138101107): erythropoietin [K05437]
  IL10 (138098981): interleukin 10 [K05443]
  GAS6 (138105082): growth arrest-specific 6 [K05464]
  138116999: C-X3-C motif chemokine 1 [K05508]
  ABCA7 (138099686): ATP-binding cassette, subfamily A (ABC1), member 1 [K05641]
  ABCA1 (138103746): ATP-binding cassette, subfamily A (ABC1), member 1 [K05641]
  PTPN6 (138111880): tyrosine-protein phosphatase non-receptor type 6 [K05697; EC 3.1.3.48]
  PTK2 (138105497): focal adhesion kinase 1 [K05725; EC 2.7.10.2]
  BCAR1 (138116832): breast cancer anti-estrogen resistance 1 [K05726]
  138101172: P-type Ca2+ transporter type 2A [K05853; EC 7.2.2.10]
  138101173: P-type Ca2+ transporter type 2A [K05853; EC 7.2.2.10]
  ATP2A2 (138119015): P-type Ca2+ transporter type 2A [K05853; EC 7.2.2.10]
  ATP2A3 (138120454): P-type Ca2+ transporter type 2A [K05853; EC 7.2.2.10]
  CREB1 (138113642): cyclic AMP-responsive element-binding protein 1 [K05870]
  ADAM17 (138108633): disintegrin and metalloproteinase domain-containing protein 17 [K06059; EC 3.4.24.86]
  PLA2G15 (138116776): lysophospholipase III [K06129; EC 3.1.1.5]
  CD36 (138121788): CD36 antigen [K06259]
  CD47 (138113663): CD47 antigen (Rh-related antigen, integrin-associated signal transducer) [K06266]
  CD24 (138108416): CD24 antigen [K06469]
  PECAM1 (138120290): platelet/endothelial cell adhesion molecule [K06471]
  ITGAV (138113526): integrin alpha V [K06487]
  ITGB3 (138099354): integrin beta 3 [K06493]
  BSG (138099564): basigin [K06535]
  138120961: LOW QUALITY PROTEIN: signal-regulatory protein beta-1-like [K06551]
  ITGB5 (138113154): integrin beta 5 [K06588]
  ADAM10 (138116503): disintegrin and metalloproteinase domain-containing protein 10 [K06704; EC 3.4.24.81]
  138112701: disintegrin and metalloproteinase domain-containing protein 9 [K06834; EC 3.4.24.-]
  ADAM9 (138121681): disintegrin and metalloproteinase domain-containing protein 9 [K06834; EC 3.4.24.-]
  PTPN11 (138119057): tyrosine-protein phosphatase non-receptor type 11 [K07293; EC 3.1.3.48]
  138121475: tyrosine-protein phosphatase non-receptor type 11 [K07293; EC 3.1.3.48]
  SLC2A1 (138121319): MFS transporter, SP family, solute carrier family 2 (facilitated glucose transporter), member 1 [K07299]
  RAB14 (138119523): Ras-related protein Rab-14 [K07881]
  RAB5A (138106531): Ras-related protein Rab-5A [K07887]
  RAB5B (138100960): Ras-related protein Rab-5B [K07888]
  RAB5C (138099201): Ras-related protein Rab-5C [K07889]
  RAB7A (138117292): Ras-related protein Rab-7A [K07897; EC 3.6.5.2]
  RAB7B (138098870): Ras-related protein Rab-7B [K07898]
  RAB17 (138113281): Ras-related protein Rab-17 [K07909]
  CALR (138100114): calreticulin [K08057]
  SLC16A1 (138098877): MFS transporter, MCT family, solute carrier family 16 (monocarboxylic acid transporters), member 1 [K08179]
  HIF1A (138111943): hypoxia-inducible factor 1 alpha [K08268]
  RXRA (138119596): retinoid X receptor alpha [K08524]
  PPARG (138117369): peroxisome proliferator-activated receptor gamma [K08530]
  NR1H3 (138111452): liver X receptor alpha [K08536]
  138101085: carnitine O-palmitoyltransferase 1, liver isoform [K08765; EC 2.3.1.21]
  CPT1A (138111400): carnitine O-palmitoyltransferase 1, liver isoform [K08765; EC 2.3.1.21]
  ARNT (138098584): aryl hydrocarbon receptor nuclear translocator [K09097]
  PBX1 (138113772): pre-B-cell leukemia transcription factor 1 [K09355]
  CEBPB (138120969): CCAAT/enhancer binding protein (C/EBP), beta [K10048]
  CH25H (138112831): cholesterol 25-hydroxylase [K10223; EC 1.14.99.38]
  SIRT1 (138112254): NAD-dependent protein deacetylase sirtuin 1 [K11411; EC 2.3.1.286]
  PTGS2 (138113881): prostaglandin-endoperoxide synthase 2 [K11987; EC 1.14.99.1]
  ELMO1 (138106661): engulfment and cell motility protein 1 [K12366]
  SGK1 (138108290): serum/glucocorticoid-regulated kinase 1 [K13302; EC 2.7.11.1]
  DOCK1 (138112728): dedicator of cytokinesis protein 1 [K13708]
  ATP8A2 (138109564): phospholipid-transporting ATPase [K14802; EC 7.6.2.1]
  ATP8A1 (138109875): phospholipid-transporting ATPase [K14802; EC 7.6.2.1]
  PLA2G6 (138104058): calcium-independent phospholipase A2 [K16343; EC 3.1.1.4]
  THBS1 (138111597): thrombospondin 1 [K16857]
  MFGE8 (138116421): lactadherin [K17253]
  NFATC2 (138120956): nuclear factor of activated T-cells, cytoplasmic 2 [K17332]
  NFATC3 (138116905): nuclear factor of activated T-cells, cytoplasmic 3 [K17333]
  DNMT3A (138108807): DNA (cytosine-5)-methyltransferase 3 [K17398; EC 2.1.1.37]
  STAB2 (138104150): stabilin-2 [K19013]
  STAB1 (138117556): stabilin-1 [K19020]
  ANO5 (138111167): anoctamin-5 [K19480]
  ANO3 (138111172): anoctamin-3 [K19498]
  ANO4 (138104689): anoctamin-4 [K19499]
  ANO6 (138100184): anoctamin-6 [K19500]
  ANO9 (138110972): anoctamin-9 [K19503]
  CPT1B (138120680): carnitine O-palmitoyltransferase 1, muscle isoform [K19523; EC 2.3.1.21]
  TGFBRAP1 (138105382): vacuolar protein sorting-associated protein 3 [K20177]
  VPS8 (138114502): vacuolar protein sorting-associated protein 8 [K20178]
  VPS11 (138098393): vacuolar protein sorting-associated protein 11 [K20179]
  VPS16 (138110113): vacuolar protein sorting-associated protein 16 [K20180]
  VPS18 (138111481): vacuolar protein sorting-associated protein 18 [K20181]
  VPS33A (138119042): vacuolar protein sorting-associated protein 33A [K20182]
  VPS39 (138111509): Vam6/Vps39-like protein vacuolar protein sorting-associated protein 39 [K20183]
  VPS41 (138106713): vacuolar protein sorting-associated protein 41 [K20184]
  GULP1 (138113532): PTB domain-containing engulfment adapter protein 1 [K23285]
  SLC66A1 (138121278): solute carrier family 66 (lysosomal lysine-arginine transporter), member 1 [K23678]
  MEGF10 (138103290): multiple epidermal growth factor-like domains protein 10/11 [K24068]
  MEGF11 (138116664): multiple epidermal growth factor-like domains protein 10/11 [K24068]
  SCARF1 (138120672): scavenger receptor class F member 1 [K24318]
  XKR4 (138105920): XK-related protein 4/6/7 [K26811]
  XKR6 (138108761): XK-related protein 4/6/7 [K26811]
  XKR7 (138121107): XK-related protein 4/6/7 [K26811]
  XKR9 (138105945): XK-related protein 9 [K26814]
  ATP11A (138104915): phospholipid-transporting ATPase [K26934; EC 7.6.2.1]
  ATP11C (138110286): phospholipid-transporting ATPase [K26934; EC 7.6.2.1]
  ATP11B (138114917): phospholipid-transporting ATPase [K26934; EC 7.6.2.1]
  CDC50A (138108519): cell cycle control protein 50 [K26935]
  138119657: cell cycle control protein 50 [K26935]
  138118121: T-cell immunoglobulin and mucin domain-containing protein 4 [K26936]

Name of this pathway: Efferocytosis - Aphelocoma coerulescens (scrub jay)
KEGG pathway acoe04148
Class: Cellular Processes > Transport and catabolism
